Hopanoid biosynthesis in Roseiconus nitratireducens

Class: Secondary metabolite biosynthesis. Proteins placed by automatic annotation (unreviewed entries).

Other members. Genes: FYK55_21385 (A0A5M6CYB0)
